Cell wall biosynthesis in Shewanella halifaxensis HAW EB4
Subsystem of AGORA2 Shewanella halifaxensis HAW EB4, a genome-scale metabolic model of Shewanella halifaxensis HAW EB4, version 2.01. It holds 41 reactions and 22 genes.

reaction | equation | compartment | EC | gene rule | PMID
CDPGLYCGPT: CDP-glycerol polyglycerophosphate glycerophosphotransferase | N-Acetyl-beta-D-mannosaminyl-1,4-N-acetyl-D- glucosaminyldiphosphoundecaprenol + 45 CDPglycerol ⇌ 45 CMP + 45 H+ + Prenol-45n teichoic acid | cytosol | - | Shewanella_halifaxensis_HAW_EB4__.RAST.CDS.4490 and Shewanella_halifaxensis_HAW_EB4__.RAST.CDS.1609 | -
G1PACT: glucosamine-1-phosphate N-acetyltransferase | Acetyl-CoA + D-Glucosamine 1-phosphate → N-Acetyl-D-glucosamine 1-phosphate + CoA + H+ | cytosol | 2.3.1.157 | Shewanella_halifaxensis_HAW_EB4__.RAST.CDS.4572 and Shewanella_halifaxensis_HAW_EB4__.RAST.CDS.4572 | -
GLNSP1: glutamine synthetase (uaaAgld) | ATP + Ammonium + Undecaprenyl-diphospho-N-acetylmuramoyl-(N-acetylglucosamine)-L-alanyl-D-glutamyl-L-lysyl-D-alanyl-D-alanine → ADP + H+ + phosphate + Undecaprenyl-diphospho-N-acetylmuramoyl-(N-acetylglucosamine)-L-alanyl-D-glutaminyl-L-lysyl-D-alanyl-D-alanine | cytosol | 6.3.1.2 | Shewanella_halifaxensis_HAW_EB4__.RAST.CDS.380 | -
HDG3PACT: Hexadecanoyl(palmitoyl)-glycerol-3-phosphate O-acyltransferase | Glycerol 3-phosphate + fa6coa,Iso-C16:0 CoA Isohexadecanoyl-CoA ⇌ 1-hexadecanoyl-sn-glycerol 3-phosphate + CoA | cytosol | - | Shewanella_halifaxensis_HAW_EB4__.RAST.CDS.292 or (Shewanella_halifaxensis_HAW_EB4__.RAST.CDS.1088 and Shewanella_halifaxensis_HAW_EB4__.RAST.CDS.1891) | -
PGAMT: phosphoglucosamine mutase | D-Glucosamine 1-phosphate ⇌ D-Glucosamine 6-phosphate | cytosol | 5.4.2.10 | Shewanella_halifaxensis_HAW_EB4__.RAST.CDS.3368 | -
SGAT: Stearoyl-glycerol-3-phosphate O-acyltransferase | Glycerol 3-phosphate + Stearoyl-CoA (n-C18:0CoA) → 1-octadecanoyl-sn-glycerol 3-phosphate + CoA | cytosol | - | Shewanella_halifaxensis_HAW_EB4__.RAST.CDS.292 or (Shewanella_halifaxensis_HAW_EB4__.RAST.CDS.1088 and Shewanella_halifaxensis_HAW_EB4__.RAST.CDS.1891) | -
TDG3PACT: Tetradecanoyl-CoA(myristoyl)-glycerol-3-phosphate O-acyltransferase | Glycerol 3-phosphate + Tetradecanoyl-CoA (n-C14:0CoA) ⇌ 1-tetradecanoyl-sn-glycerol 3-phosphate + CoA | cytosol | - | Shewanella_halifaxensis_HAW_EB4__.RAST.CDS.292 or (Shewanella_halifaxensis_HAW_EB4__.RAST.CDS.1891 and Shewanella_halifaxensis_HAW_EB4__.RAST.CDS.1088) | -
TDPDRE: DTDP-4-Dehydrorhamnose 3, 5-Epimerase | dTDP-4-dehydro-6-deoxy-alpha-D-glucose(2-) → dTDP-4-dehydro-6-deoxy-L-mannose(2-) | cytosol | 5.1.3.13 | Shewanella_halifaxensis_HAW_EB4__.RAST.CDS.1594 or Shewanella_halifaxensis_HAW_EB4__.RAST.CDS.1608 | -
TECA1S140: myristoyl-lipoteichoic acid synthesis (n=24), linked, unsubstituted | 24 CDPglycerol + Diglucosyl-1,2 dimyristoylglycerol ⇌ 24 CMP + 24 H+ + Myristoyllipoteichoic acid (n=24), linked, unsubstituted | cytosol | 2.7.8.12 | Shewanella_halifaxensis_HAW_EB4__.RAST.CDS.1609 | -
TECA5S140: myristoyl-lipoteichoic acid synthesis (n=24), linked, N-acetylglucosamine substituted | Myristoyllipoteichoic acid (n=24), linked, unsubstituted + 24 UDP-N-acetyl-alpha-D-glucosamine(2-) ⇌ 24 H+ + Myristoyllipoteichoic acid (n=24), linked, N-acetyl-D-glucosamine + 24 UDP | cytosol | 2.7.8.- | Shewanella_halifaxensis_HAW_EB4__.RAST.CDS.1603 or Shewanella_halifaxensis_HAW_EB4__.RAST.CDS.1604 | -
TECA1S160: palmitoyl-lipoteichoic acid synthesis (n=24), linked, unsubstituted | 24 CDPglycerol + Diglucosyl-1,2 dipalmitoylglycerol ⇌ 24 CMP + 24 H+ + Palmitoyllipoteichoic acid (n=24), linked, unsubstituted | cytosol | 2.7.8.12 | Shewanella_halifaxensis_HAW_EB4__.RAST.CDS.1609 | -
TECA5S160: palmitoyl-lipoteichoic acid synthesis (n=24), linked, N-acetylglucosamine substituted | Palmitoyllipoteichoic acid (n=24), linked, unsubstituted + 24 UDP-N-acetyl-alpha-D-glucosamine(2-) ⇌ 24 H+ + Palmitoyllipoteichoic acid (n=24), linked, N-acetyl-D-glucosamine + 24 UDP | cytosol | 2.7.8.- | Shewanella_halifaxensis_HAW_EB4__.RAST.CDS.1603 or Shewanella_halifaxensis_HAW_EB4__.RAST.CDS.1604 | -
TECA1S180: stearoyl-lipoteichoic acid synthesis (n=24), linked, unsubstituted | 24 CDPglycerol + Diglucosyl-1,2 distearoylglycerol ⇌ 24 CMP + 24 H+ + Stearoyllipoteichoic acid (n=24), linked, unsubstituted | cytosol | 2.7.8.12 | Shewanella_halifaxensis_HAW_EB4__.RAST.CDS.1609 | -
TECA5S180: stearoyl-lipoteichoic acid synthesis (n=24), linked, N-acetylglucosamine substituted | Stearoyllipoteichoic acid (n=24), linked, unsubstituted + 24 UDP-N-acetyl-alpha-D-glucosamine(2-) ⇌ 24 H+ + Stearoyllipoteichoic acid (n=24), linked, N-acetyl-D-glucosamine + 24 UDP | cytosol | 2.7.8.- | Shewanella_halifaxensis_HAW_EB4__.RAST.CDS.1603 or Shewanella_halifaxensis_HAW_EB4__.RAST.CDS.1604 | -
TECA1SAI15: anteisopentadecanoyl-lipoteichoic acid synthesis (n=24), linked, unsubstituted | 24 CDPglycerol + Diglucosyl-1,2 dianteisopentadecanoylglycerol ⇌ Anteisopentadecanoyllipoteichoic acid (n=24), linked, unsubstituted + 24 CMP + 24 H+ | cytosol | 2.7.8.12 | Shewanella_halifaxensis_HAW_EB4__.RAST.CDS.1609 | -
TECA5SAI15: anteisopentadecanoyl-lipoteichoic acid synthesis (n=24), linked, N-acetylglucosamine substituted | Anteisopentadecanoyllipoteichoic acid (n=24), linked, unsubstituted + 24 UDP-N-acetyl-alpha-D-glucosamine(2-) ⇌ Anteisopentadecanoyllipoteichoic acid (n=24), linked, N-acetyl-D-glucosamine + 24 H+ + 24 UDP | cytosol | 2.7.8.- | Shewanella_halifaxensis_HAW_EB4__.RAST.CDS.1603 or Shewanella_halifaxensis_HAW_EB4__.RAST.CDS.1604 | -
TECA1SAI17: anteisoheptadecanoyl-lipoteichoic acid synthesis (n=24), linked, unsubstituted | 24 CDPglycerol + Diglucosyl-1,2 dianteisoheptadecanoylglycerol ⇌ Anteisoheptadecanoyllipoteichoic acid (n=24), linked, unsubstituted + 24 CMP + 24 H+ | cytosol | 2.7.8.12 | Shewanella_halifaxensis_HAW_EB4__.RAST.CDS.1609 | -
TECA5SAI17: anteisoheptadecanoyl-lipoteichoic acid synthesis (n=24), linked, N-acetylglucosamine substituted | Anteisoheptadecanoyllipoteichoic acid (n=24), linked, unsubstituted + 24 UDP-N-acetyl-alpha-D-glucosamine(2-) ⇌ Anteisoheptadecanoyllipoteichoic acid (n=24), linked, N-acetyl-D-glucosamine + 24 H+ + 24 UDP | cytosol | 2.7.8.- | Shewanella_halifaxensis_HAW_EB4__.RAST.CDS.1604 or Shewanella_halifaxensis_HAW_EB4__.RAST.CDS.1603 | -
TECA1SI14: isotetradecanoyl-lipoteichoic acid synthesis (n=24), linked, unsubstituted | 24 CDPglycerol + Diglucosyl-1,2 diisotetradecanoylglycerol ⇌ 24 CMP + 24 H+ + Isotetradecanoyllipoteichoic acid (n=24), linked, unsubstituted | cytosol | 2.7.8.12 | Shewanella_halifaxensis_HAW_EB4__.RAST.CDS.1609 | -
TECA5SI14: isotetradecanoyl-lipoteichoic acid synthesis (n=24), linked, N-acetylglucosamine substituted | Isotetradecanoyllipoteichoic acid (n=24), linked, unsubstituted + 24 UDP-N-acetyl-alpha-D-glucosamine(2-) ⇌ 24 H+ + Isotetradecanoyllipoteichoic acid (n=24), linked, N-acetyl-D-glucosamine + 24 UDP | cytosol | 2.7.8.- | Shewanella_halifaxensis_HAW_EB4__.RAST.CDS.1604 or Shewanella_halifaxensis_HAW_EB4__.RAST.CDS.1603 | -
TECA1SI15: isopentadecanoyl-lipoteichoic acid synthesis (n=24), linked, unsubstituted | 24 CDPglycerol + Diglucosyl-1,2 diisopentadecanoylglycerol ⇌ 24 CMP + 24 H+ + Isopentadecanoyllipoteichoic acid (n=24), linked, unsubstituted | cytosol | 2.7.8.12 | Shewanella_halifaxensis_HAW_EB4__.RAST.CDS.1609 | -
TECA5SI15: isopentadecanoyl-lipoteichoic acid synthesis (n=24), linked, N-acetylglucosamine substituted | Isopentadecanoyllipoteichoic acid (n=24), linked, unsubstituted + 24 UDP-N-acetyl-alpha-D-glucosamine(2-) ⇌ 24 H+ + Isopentadecanoyllipoteichoic acid (n=24), linked, N-acetyl-D-glucosamine + 24 UDP | cytosol | 2.7.8.- | Shewanella_halifaxensis_HAW_EB4__.RAST.CDS.1604 or Shewanella_halifaxensis_HAW_EB4__.RAST.CDS.1603 | -
TECA1SI16: isohexadecanoyl-lipoteichoic acid synthesis (n=24), linked, unsubstituted | 24 CDPglycerol + Diglucosyl-1,2 diisohexadecanoylglycerol ⇌ 24 CMP + 24 H+ + Isohexadecanoyllipoteichoic acid (n=24), linked, unsubstituted | cytosol | 2.7.8.12 | Shewanella_halifaxensis_HAW_EB4__.RAST.CDS.1609 | -
TECA5SI16: isohexadecanoyl-lipoteichoic acid synthesis (n=24), linked, N-acetylglucosamine substituted | Isohexadecanoyllipoteichoic acid (n=24), linked, unsubstituted + 24 UDP-N-acetyl-alpha-D-glucosamine(2-) ⇌ 24 H+ + Isohexadecanoyllipoteichoic acid (n=24), linked, N-acetyl-D-glucosamine + 24 UDP | cytosol | 2.7.8.- | Shewanella_halifaxensis_HAW_EB4__.RAST.CDS.1604 or Shewanella_halifaxensis_HAW_EB4__.RAST.CDS.1603 | -
TECA1SI17: isoheptadecanoyl-lipoteichoic acid synthesis (n=24), linked, unsubstituted | 24 CDPglycerol + Diglucosyl-1,2 diisoheptadecanoylglycerol ⇌ 24 CMP + 24 H+ + Isoheptadecanoyllipoteichoic acid (n=24), linked, unsubstituted | cytosol | 2.7.8.12 | Shewanella_halifaxensis_HAW_EB4__.RAST.CDS.1609 | -
TECA5SI17: isoheptadecanoyl-lipoteichoic acid synthesis (n=24), linked, N-acetylglucosamine substituted | Isoheptadecanoyllipoteichoic acid (n=24), linked, unsubstituted + 24 UDP-N-acetyl-alpha-D-glucosamine(2-) ⇌ 24 H+ + Isoheptadecanoyllipoteichoic acid (n=24), linked, N-acetyl-D-glucosamine + 24 UDP | cytosol | 2.7.8.- | Shewanella_halifaxensis_HAW_EB4__.RAST.CDS.1604 or Shewanella_halifaxensis_HAW_EB4__.RAST.CDS.1603 | -
UAPGR: UDP-N-acetylenolpyruvoylglucosamine reductase | H+ + NADPH + UDP-N-acetyl-3-O-(1-carboxyvinyl)-D-glucosamine → NADP+ + UDP-N-acetylmuramate | cytosol | 1.1.1.158 | Shewanella_halifaxensis_HAW_EB4__.RAST.CDS.4432 | -
UAMAS: UDP-N-acetylmuramoyl-L-alanine synthetase | L-alanine + ATP + UDP-N-acetylmuramate → ADP + H+ + phosphate + UDP-N-acetylmuramoyl-L-alanine | cytosol | 6.3.2.8 | Shewanella_halifaxensis_HAW_EB4__.RAST.CDS.489 | -
UAMAGS: UDP-N-acetylmuramoyl-L-alanyl-D-glutamate synthetase | ATP + D-Glutamate + UDP-N-acetylmuramoyl-L-alanine → ADP + H+ + phosphate + UDP-N-acetylmuramoyl-L-alanyl-D-glutamate | cytosol | 6.3.2.9 | Shewanella_halifaxensis_HAW_EB4__.RAST.CDS.486 | -
UAAGDS: UDP-N-acetylmuramoyl-L-alanyl-D-glutamyl-meso-2,6-diaminopimelate synthetase | meso-2,6-Diaminoheptanedioate + ATP + UDP-N-acetylmuramoyl-L-alanyl-D-glutamate → ADP + H+ + phosphate + UDP-N-acetylmuramoyl-L-alanyl-D-gamma-glutamyl-meso-2,6-diaminopimelate | cytosol | 6.3.2.13 | Shewanella_halifaxensis_HAW_EB4__.RAST.CDS.483 | -
UGMDDS: UDP-N-acetylmuramoyl-L-alanyl-D-glutamyl-meso-2,6-diaminopimeloyl-D-alanyl-D-alanine synthetase | D-Alanyl-D-alanine + ATP + UDP-N-acetylmuramoyl-L-alanyl-D-gamma-glutamyl-meso-2,6-diaminopimelate → ADP + H+ + phosphate + UDP-N-acetylmuramoyl-L-alanyl-D-glutamyl-meso-2,6-diaminopimeloyl-D-alanyl-D-alanine | cytosol | 6.3.2.15 | - | -
PAPPT3: phospho-N-acetylmuramoyl-pentapeptide-transferase (meso-2,6-diaminopimelate) | Undecaprenyl phosphate + UDP-N-acetylmuramoyl-L-alanyl-D-glutamyl-meso-2,6-diaminopimeloyl-D-alanyl-D-alanine → Undecaprenyl-diphospho-N-acetylmuramoyl-L-alanyl-D-glutamyl-meso-2,6-diaminopimeloyl-D-alanyl-D-alanine + UMP | cytosol | 2.7.8.13 | Shewanella_halifaxensis_HAW_EB4__.RAST.CDS.485 | -
UAGPT3: UDP-N-acetylglucosamine-N-acetylmuramyl-(pentapeptide)pyrophosphoryl-undecaprenol N-acetylglucosamine transferase | UDP-N-acetyl-alpha-D-glucosamine(2-) + Undecaprenyl-diphospho-N-acetylmuramoyl-L-alanyl-D-glutamyl-meso-2,6-diaminopimeloyl-D-alanyl-D-alanine → H+ + Undecaprenyl-diphospho-N-acetylmuramoyl-(N-acetylglucosamine)-L-ala-D-glu-meso-2,6-diaminopimeloyl-D-ala-D-ala + UDP | cytosol | 2.4.1.227 | Shewanella_halifaxensis_HAW_EB4__.RAST.CDS.488 | -
GLNSP3: glutamine synthetase (uaagmda) | ATP + Ammonium + Undecaprenyl-diphospho-N-acetylmuramoyl-(N-acetylglucosamine)-L-ala-D-glu-meso-2,6-diaminopimeloyl-D-ala-D-ala → ADP + H+ + phosphate + Undecaprenyl-diphospho-N-acetylmuramoyl-(N-acetylglucosamine)-L-alanyl-D-glutaminyl-meso-2,6-diaminopimeloyl-D-alanyl-D-alanine | cytosol | 6.3.1.2 | Shewanella_halifaxensis_HAW_EB4__.RAST.CDS.380 | -
PEPGLY: Peptidoglycan subunit synthesis | Peptidoglycan polymer (n-1 subunits) + H+ + Undecaprenyl-diphospho-N-acetylmuramoyl-(N-acetylglucosamine)-L-ala-D-glu-meso-2,6-diaminopimeloyl-D-ala-D-ala → Peptidoglycan polymer (n subunits) + CO2 + Undecaprenyl diphosphate | cytosol | - | Shewanella_halifaxensis_HAW_EB4__.RAST.CDS.4366 or Shewanella_halifaxensis_HAW_EB4__.RAST.CDS.822 | -
UDCPDP: undecaprenyl-diphosphatase | H2O + Undecaprenyl diphosphate → H+ + phosphate + Undecaprenyl phosphate | cytosol | 3.6.1.27 | Shewanella_halifaxensis_HAW_EB4__.RAST.CDS.1091 | -
ACGAMT: UDP-N-acetylglucosamine:undecaprenylphosphate N-acetylglucosamine -1-phosphate transferase | UDP-N-acetyl-alpha-D-glucosamine(2-) + Undecaprenyl phosphate → UMP + Undecaprenyl diphospho N-acetyl-glucosamine | cytosol | 2.7.8.33 | Shewanella_halifaxensis_HAW_EB4__.RAST.CDS.1603 or Shewanella_halifaxensis_HAW_EB4__.RAST.CDS.1604 | -
PAPPT2: phospho-N-acetylmuramoyl-pentapeptide-transferase (gamma-glutamate) | UDP-N-acetylmuramoyl-L-alanyl-gamma-D-glutamyl-L-lysyl-D-alanyl-D-alanine + Undecaprenyl phosphate → Undecaprenyl-diphospho-N-acetylmuramoyl-L-alanyl-gamma-D-glutamyl-L-lysyl-D-alanyl-D-alanine + UMP | cytosol | 2.7.8.13 | Shewanella_halifaxensis_HAW_EB4__.RAST.CDS.485 | -
UAGPT2: UDP-N-acetylglucosamine-N-acetylmuramyl-(pentapeptide)pyrophosphoryl-undecaprenol N-acetylglucosamine transferase | Undecaprenyl-diphospho-N-acetylmuramoyl-L-alanyl-gamma-D-glutamyl-L-lysyl-D-alanyl-D-alanine + UDP-N-acetyl-alpha-D-glucosamine(2-) → H+ + Undecaprenyl-diphospho-N-acetylmuramoyl-(N-acetylglucosamine)-L-alanyl-gamma-D-glutamyl-L-lysyl-D-alanyl-D-alanine + UDP | cytosol | 2.4.1.227 | Shewanella_halifaxensis_HAW_EB4__.RAST.CDS.488 | -
GLNSP2: glutamine synthetase (uaaGgla) | ATP + Ammonium + Undecaprenyl-diphospho-N-acetylmuramoyl-(N-acetylglucosamine)-L-alanyl-gamma-D-glutamyl-L-lysyl-D-alanyl-D-alanine → ADP + H+ + phosphate + Undecaprenyl-diphospho-N-acetylmuramoyl-(N-acetylglucosamine)-L-alanyl-D-isoglutaminyl-L-lysyl-D-alanyl-D-alanine | cytosol | 6.3.1.2 | Shewanella_halifaxensis_HAW_EB4__.RAST.CDS.380 | -
UDCPDPS: Undecaprenyl diphosphate synthase | Farnesyl diphosphate + 8 Isopentenyl diphosphate → 8 Diphosphate + Undecaprenyl diphosphate | cytosol | 2.5.1.31 | Shewanella_halifaxensis_HAW_EB4__.RAST.CDS.3178 | -